Target: Yipf2
Organism: Mus musculus (translated from human by orthology)
Evidence: text mining, prediction, high-throughput screens or automatic expansion of pathway diagrams; not curated as such by hand
Identifier: Q99LP8
Protein name: Protein YIPF2

Text-mined or predicted regulation:
Transcription factors without a cited paper, each regulates transcription of Yipf2: Egr1, Stat1 [PAZAR, DoRothEA confidence D]; Ets1 [JASPAR, PAZAR, DoRothEA confidence C]; Gabpa, Zeb1 [ENCODE-proximal]; Srebf2 [ReMap, DoRothEA confidence D]